Organism: Oryza brachyantha
Source: MapMan bin assignment (PLAZA 5.0)

Genes assigned to this bin (1):
- OB10G16580

MapMan bin: Enzyme classification > EC_2 transferases > EC_2.6 transferase transferring nitrogenous group
Identifier: 50.2.6
Parent bin: Enzyme classification > EC_2 transferases
